A KEGG organism pathway
Organism: Mycobacterium lentiflavum (Prokaryotes > Bacteria > Actinomycetota > Mycobacterium)
Derived from the reference map by orthology, which does not show that the pathway is active here.

Interactions and regulation (reference wiring, genes placed by orthology)
* Sulfate/Thiosulfate is linked to the complex of MJO58_18670 [cysA] + cysW + cysT (relation type not given).
* Orthophosphate is linked to the complex of pstB + pstA + pstC + pstS (relation type not given).
* Lipopolysaccharide is linked to the complex of MJO58_26705 [wzt] + MJO58_26715 [wzm] (relation type not given).
* Alkanesulfonate is linked to the complex of MJO58_00755 [ssuB]/MJO58_10970 [ssuB] + MJO58_00765 [ssuC]/MJO58_10965 [ssuC] + MJO58_00760 [ssuA]/MJO58_10960 [ssuA] (relation type not given).
* Molybdate is linked to the complex of MJO58_13835 [modC] + MJO58_13830 [modB] + modA (relation type not given).
* Maltose/Maltodextrin is linked to ugpC (relation type not given).
* Betaine/Choline/L-Proline is linked to the complex of MJO58_26490 [opuA] + MJO58_26480 [opuBD]/MJO58_26485 [opuBD] + MJO58_26495 [opuC] (relation type not given).
* Galactose oligosaccharide/Cyclomaltodextrin/Maltodextrin is linked to ugpC (relation type not given).
* L-Valine/L-Leucine/L-Isoleucine is linked to MJO58_21210 [livK] (relation type not given).
* Melibiose/Raffinose/Isomaltotriose is linked to ugpC (relation type not given).
* Mannitol/D-Sorbitol is linked to ugpC (relation type not given).
* Sucrose/Maltose/alpha,alpha-Trehalose is linked to ugpC (relation type not given).
* Oligopeptide is linked to the complex of MJO58_25550 [oppF] + MJO58_25555 [oppC] + MJO58_25560 [oppB] + MJO58_25565 [oppA] (relation type not given).
* alpha,alpha-Trehalose/Maltose is linked to the complex of MJO58_20695 [thuG] + MJO58_20700 [thuF] + MJO58_20705 [thuE] (relation type not given).
* Glutathione is linked to the complex of MJO58_20450 [gsiA] + MJO58_20445 [gsiD] + MJO58_20440 [gsiC] + MJO58_20455 [gsiB] (relation type not given).
* Cellobiose is linked to ugpC (relation type not given).
* alpha-1,5-L-Arabinobiose/alpha-1,5-L-Arabinotriose/alpha-1,5-L-Arabinotetraose is linked to ugpC (relation type not given).
* Chitobiose is linked to ugpC (relation type not given).
* Phospholipid is linked to the complex of MJO58_04555 [mlaF] + MJO58_01890 [mlaE] group (MJO58_01890 [mlaE], MJO58_01895 [mlaE], MJO58_14455 [mlaE], MJO58_14460 [mlaE], MJO58_15095 [mlaE], MJO58_15100 [mlaE], MJO58_15455 [mlaE], MJO58_15460 [mlaE], MJO58_16010 [mlaE], MJO58_16015 [mlaE], MJO58_18300 [mlaE], MJO58_18305 [mlaE], MJO58_22340 [mlaE], MJO58_22345 [mlaE], MJO58_22565 [mlaE], MJO58_22570 [mlaE], MJO58_23500 [mlaE], MJO58_23505 [mlaE], MJO58_24745 [mlaE], MJO58_24750 [mlaE]) + MJO58_01900 [mlaD] group (MJO58_01900 [mlaD], MJO58_01905 [mlaD], MJO58_01910 [mlaD], MJO58_01915 [mlaD], MJO58_01920 [mlaD], MJO58_01925 [mlaD], MJO58_14465 [mlaD], MJO58_14470 [mlaD], MJO58_14475 [mlaD], MJO58_14480 [mlaD], MJO58_14485 [mlaD], MJO58_14490 [mlaD], MJO58_15065 [mlaD], MJO58_15070 [mlaD], MJO58_15075 [mlaD], MJO58_15080 [mlaD], MJO58_15085 [mlaD], MJO58_15090 [mlaD], MJO58_15465 [mlaD], MJO58_15470 [mlaD], MJO58_15475 [mlaD], MJO58_15480 [mlaD], MJO58_15485 [mlaD], MJO58_15490 [mlaD], MJO58_16020 [mlaD], MJO58_16025 [mlaD], MJO58_16030 [mlaD], MJO58_16035 [mlaD], MJO58_16040 [mlaD], MJO58_16045 [mlaD], MJO58_17100 [mlaD], MJO58_18270 [mlaD], MJO58_18275 [mlaD], MJO58_18280 [mlaD], MJO58_18285 [mlaD], MJO58_18290 [mlaD], MJO58_18295 [mlaD], MJO58_22310 [mlaD], MJO58_22315 [mlaD], MJO58_22320 [mlaD], MJO58_22325 [mlaD], MJO58_22330 [mlaD], MJO58_22335 [mlaD], MJO58_22535 [mlaD], MJO58_22540 [mlaD], MJO58_22545 [mlaD], MJO58_22550 [mlaD], MJO58_22555 [mlaD], MJO58_22560 [mlaD], MJO58_23470 [mlaD], MJO58_23475 [mlaD], MJO58_23480 [mlaD], MJO58_23485 [mlaD], MJO58_23490 [mlaD], MJO58_23495 [mlaD], MJO58_24240 [mlaD], MJO58_24715 [mlaD], MJO58_24720 [mlaD], MJO58_24725 [mlaD], MJO58_24730 [mlaD], MJO58_24735 [mlaD], MJO58_24740 [mlaD]) (relation type not given).
* D-Glucose/D-Mannose is linked to ugpC (relation type not given).
* Biotin is linked to MJO58_18170 [ecfT] (relation type not given).

Genes
* MJO58_01135: sulfate ABC transporter substrate-binding protein [K23163]
* MJO58_12800: sulfate ABC transporter substrate-binding protein [K23163]
* MJO58_18685: sulfate ABC transporter substrate-binding protein [K23163]
* cysT (MJO58_12805): sulfate ABC transporter permease subunit CysT [K02046]
* cysT (MJO58_18680): sulfate ABC transporter permease subunit CysT [K02046]
* cysW (MJO58_12810): sulfate ABC transporter permease subunit CysW [K02047]
* cysW (MJO58_18675): sulfate ABC transporter permease subunit CysW [K02047]
* MJO58_18670: sulfate ABC transporter ATP-binding protein [K02045; EC 7.3.2.3]
* MJO58_00760: aliphatic sulfonate ABC transporter substrate-binding protein [K15553]
* MJO58_10960: ABC transporter substrate-binding protein [K15553]
* MJO58_00765: ABC transporter permease [K15554]
* MJO58_10965: ABC transporter permease [K15554]
* MJO58_00755: ABC transporter ATP-binding protein [K15555; EC 7.6.2.14]
* MJO58_10970: ABC transporter ATP-binding protein [K15555; EC 7.6.2.14]
* modA (MJO58_13825): molybdate ABC transporter substrate-binding protein [K02020]
* MJO58_13830: ABC transporter permease [K02018]
* MJO58_13835: sulfate/molybdate ABC transporter ATP-binding protein [K02017; EC 7.3.2.5]
* MJO58_26495: ABC transporter substrate-binding protein [K05845]
* MJO58_26480: ABC transporter permease [K05846]
* MJO58_26485: ABC transporter permease [K05846]
* MJO58_26490: ABC transporter ATP-binding protein [K05847; EC 7.6.2.9]
* ugpC (MJO58_15600): sn-glycerol-3-phosphate ABC transporter ATP-binding protein UgpC [K10112; EC 7.5.2.-]
* ugpC (MJO58_20690): sn-glycerol-3-phosphate ABC transporter ATP-binding protein UgpC [K10112; EC 7.5.2.-]
* MJO58_20705: extracellular solute-binding protein [K10236]
* MJO58_20700: sugar ABC transporter permease [K10237]
* MJO58_20695: carbohydrate ABC transporter permease [K10238]
* MJO58_01900: MCE family protein [K02067]
* MJO58_01905: MCE family protein [K02067]
* MJO58_01910: MCE family protein [K02067]
* MJO58_01915: MCE family protein [K02067]
* MJO58_01920: virulence factor Mce family protein [K02067]
* MJO58_01925: MCE family protein [K02067]
* MJO58_14465: MCE family protein [K02067]
* MJO58_14470: virulence factor Mce family protein [K02067]
* MJO58_14475: virulence factor Mce family protein [K02067]
* MJO58_14480: virulence factor Mce family protein [K02067]
* MJO58_14485: virulence factor Mce family protein [K02067]
* MJO58_14490: MCE family protein [K02067]
* MJO58_15065: MCE family protein [K02067]
* MJO58_15070: virulence factor Mce family protein [K02067]
* MJO58_15075: MCE family protein [K02067]
* MJO58_15080: MCE family protein [K02067]
* MJO58_15085: MCE family protein [K02067]
* MJO58_15090: MCE family protein [K02067]
* MJO58_15465: MCE family protein [K02067]
* MJO58_15470: virulence factor Mce family protein [K02067]
* MJO58_15475: MCE family protein [K02067]
* MJO58_15480: virulence factor Mce family protein [K02067]
* MJO58_15485: virulence factor Mce family protein [K02067]
* MJO58_15490: MCE family protein [K02067]
* MJO58_16020: MCE family protein [K02067]
* MJO58_16025: MCE family protein [K02067]
* MJO58_16030: MCE family protein [K02067]
* MJO58_16035: MCE family protein [K02067]
* MJO58_16040: MCE family protein [K02067]
* MJO58_16045: MCE family protein [K02067]
* MJO58_17100: MCE family protein [K02067]
* MJO58_18270: MCE family protein [K02067]
* MJO58_18275: MCE family protein [K02067]
* MJO58_18280: virulence factor Mce family protein [K02067]
* MJO58_18285: MCE family protein [K02067]
* MJO58_18290: MCE family protein [K02067]
* MJO58_18295: MCE family protein [K02067]
* MJO58_22310: MCE family protein [K02067]
* MJO58_22315: MCE family protein [K02067]
* MJO58_22320: virulence factor Mce family protein [K02067]
* MJO58_22325: MCE family protein [K02067]
* MJO58_22330: MCE family protein [K02067]
* MJO58_22335: MCE family protein [K02067]
* MJO58_22535: MCE family protein [K02067]
* MJO58_22540: MCE family protein [K02067]
* MJO58_22545: virulence factor Mce family protein [K02067]
* MJO58_22550: MCE family protein [K02067]
* MJO58_22555: MCE family protein [K02067]
* MJO58_22560: MCE family protein [K02067]
* MJO58_23470: MCE family protein [K02067]
* MJO58_23475: MCE family protein [K02067]
* MJO58_23480: MCE family protein [K02067]
* MJO58_23485: MCE family protein [K02067]
* MJO58_23490: MCE family protein [K02067]
* MJO58_23495: MCE family protein [K02067]
* MJO58_24240: MCE family protein [K02067]
* MJO58_24715: virulence factor Mce family protein [K02067]
* MJO58_24720: virulence factor Mce family protein [K02067]
* MJO58_24725: virulence factor Mce family protein [K02067]
* MJO58_24730: virulence factor Mce family protein [K02067]
* MJO58_24735: MCE family protein [K02067]
* MJO58_24740: MCE family protein [K02067]
* MJO58_01890: ABC transporter permease [K02066]
* MJO58_01895: ABC transporter permease [K02066]
* MJO58_14455: ABC transporter permease [K02066]
* MJO58_14460: ABC transporter permease [K02066]
* MJO58_15095: ABC transporter permease [K02066]
* MJO58_15100: ABC transporter permease [K02066]
* MJO58_15455: ABC transporter permease [K02066]
* MJO58_15460: ABC transporter permease [K02066]
* MJO58_16010: ABC transporter permease [K02066]
* MJO58_16015: ABC transporter permease [K02066]
* MJO58_18300: ABC transporter permease [K02066]
* MJO58_18305: ABC transporter permease [K02066]
* MJO58_22340: ABC transporter permease [K02066]
* MJO58_22345: ABC transporter permease [K02066]
* MJO58_22565: ABC transporter permease [K02066]
* MJO58_22570: ABC transporter permease [K02066]
* MJO58_23500: ABC transporter permease [K02066]
* MJO58_23505: ABC transporter permease [K02066]
* MJO58_24745: ABC transporter permease [K02066]
* MJO58_24750: ABC transporter permease [K02066]
* MJO58_04555: ABC transporter ATP-binding protein [K02065]
* pstS (MJO58_04835): phosphate ABC transporter substrate-binding protein PstS [K02040]
* pstS (MJO58_06725): phosphate ABC transporter substrate-binding protein PstS [K02040]
* pstS (MJO58_07355): phosphate ABC transporter substrate-binding protein PstS [K02040]
* pstS (MJO58_14120): phosphate ABC transporter substrate-binding protein PstS [K02040]
* pstS (MJO58_17935): phosphate ABC transporter substrate-binding protein PstS [K02040]
* pstS (MJO58_22945): phosphate ABC transporter substrate-binding protein PstS [K02040]
* pstS (MJO58_22950): phosphate ABC transporter substrate-binding protein PstS [K02040]
* pstS (MJO58_24155): phosphate ABC transporter substrate-binding protein PstS [K02040]
* pstS (MJO58_24795): phosphate ABC transporter substrate-binding protein PstS [K02040]
* pstS (MJO58_27735): phosphate ABC transporter substrate-binding protein PstS [K02040]
* pstS (MJO58_27745): phosphate ABC transporter substrate-binding protein PstS [K02040]
* pstS (MJO58_28315): phosphate ABC transporter substrate-binding protein PstS [K02040]
* pstS (MJO58_28325): phosphate ABC transporter substrate-binding protein PstS [K02040]
* pstC (MJO58_22940): phosphate ABC transporter permease subunit PstC [K02037]
* pstC (MJO58_24150): phosphate ABC transporter permease subunit PstC [K02037]
* pstA (MJO58_22935): phosphate ABC transporter permease PstA [K02038]
* pstA (MJO58_24145): phosphate ABC transporter permease PstA [K02038]
* pstA (MJO58_27725): phosphate ABC transporter permease PstA [K02038]
* pstA (MJO58_28335): phosphate ABC transporter permease PstA [K02038]
* pstB (MJO58_24140): phosphate ABC transporter ATP-binding protein PstB [K02036; EC 7.3.2.1]
* MJO58_21210: ABC transporter substrate-binding protein [K01999]
* MJO58_25565: ABC transporter substrate-binding protein [K15580]
* MJO58_25560: ABC transporter permease [K15581]
* MJO58_25555: ABC transporter permease [K15582]
* MJO58_25550: ABC transporter ATP-binding protein [K10823]
* MJO58_20455: ABC transporter family substrate-binding protein [K13889]
* MJO58_20440: ABC transporter permease [K13890]
* MJO58_20445: ABC transporter permease [K13891]
* MJO58_20450: ABC transporter ATP-binding protein [K13892]
* MJO58_18170: energy-coupling factor transporter transmembrane protein EcfT [K16785]
* MJO58_26715: ABC transporter permease [K09690]
* MJO58_26705: ABC transporter ATP-binding protein [K09691; EC 7.5.2.14]
* ftsX (MJO58_07260): permease-like cell division protein FtsX [K09811]
* ftsE (MJO58_07255): cell division ATP-binding protein FtsE [K09812]
* MJO58_19930: ATP-binding cassette domain-containing protein [K14698; EC 7.-.-.-]
* MJO58_19925: ABC transporter ATP-binding protein/permease [K14699; EC 7.-.-.-]
* MJO58_20495: ABC transporter ATP-binding protein/permease [K18887]
* cydD (MJO58_12090): thiol reductant ABC exporter subunit CydD [K16013]
* MJO58_13695: ABC transporter ATP-binding protein/permease [K02471]

Name of this pathway: ABC transporters - Mycobacterium lentiflavum
KEGG pathway mlw02010
Class: Environmental Information Processing > Membrane transport
